MapMan bin: RNA biosynthesis > transcriptional regulation > Homeobox  transcription factor superfamily > transcription factor (LD)
Species: Phyllostachys edulis
Database: MapMan bin assignment (PLAZA 5.0)
Identifier: 15.5.3.9
Parent bin: RNA biosynthesis > transcriptional regulation > Homeobox  transcription factor superfamily

Genes assigned to this bin (2):
- PH02Gene12098
- PH02Gene14245
